A KEGG organism pathway
Organism: Waddlia chondrophila (Prokaryotes > Bacteria > Chlamydiota > Waddlia)
Derived from the reference map by orthology, which does not show that the pathway is active here.

Reaction sequence 1:
1) UMP <=> UDP. ATP + UMP <=> ADP + UDP (R00158, EC 2.7.4.22). Catalysed by uridylate kinase: pyrH (wcw_1935).
2) UDP <=> UTP. ATP + UDP <=> ADP + UTP (R00156, EC 2.7.4.6). Catalysed by nucleoside-diphosphate kinase: ndk1 (wcw_1543), ndk2 (wcw_1545).
3) UTP => CTP. ATP + UTP + Ammonia <=> ADP + Orthophosphate + CTP (R00571, EC 6.3.4.2). Catalysed by CTP synthase: pyrG (wcw_1108). Alternatively: ATP + UTP + L-Glutamine + H2O <=> ADP + Orthophosphate + CTP + L-Glutamate (R00573, EC 6.3.4.2). Catalysed by CTP synthase: pyrG.
4) CTP <=> CDP. ATP + CDP <=> ADP + CTP (R00570, EC 2.7.4.6). Catalysed by nucleoside-diphosphate kinase: ndk1, ndk2.

Reaction sequence 2:
1) ADP => dADP. dADP + Thioredoxin disulfide + H2O <=> Thioredoxin + ADP (R02017, EC 1.17.4.1). Catalysed by ribonucleoside-diphosphate reductase alpha chain: nrdA (wcw_1591); ribonucleoside-diphosphate reductase beta chain: nrdB (wcw_1592).
2) dADP => dATP. ATP + dADP <=> ADP + dATP (R01137, EC 2.7.4.6). Catalysed by nucleoside-diphosphate kinase: ndk1, ndk2.
3) New starting compound: GDP => dGDP. dGDP + Thioredoxin disulfide + H2O <=> GDP + Thioredoxin (R02019, EC 1.17.4.1). Catalysed by ribonucleoside-diphosphate reductase alpha chain: nrdA; ribonucleoside-diphosphate reductase beta chain: nrdB.
4) dGDP => dGTP. ATP + dGDP <=> ADP + dGTP (R01857, EC 2.7.4.6). Catalysed by nucleoside-diphosphate kinase: ndk1, ndk2.
5) New starting compound: CDP => dCDP. dCDP + Thioredoxin disulfide + H2O <=> Thioredoxin + CDP (R02024, EC 1.17.4.1). Catalysed by ribonucleoside-diphosphate reductase alpha chain: nrdA; ribonucleoside-diphosphate reductase beta chain: nrdB.
6) dCDP <=> dCTP. ATP + dCDP <=> ADP + dCTP (R02326, EC 2.7.4.6). Catalysed by nucleoside-diphosphate kinase: ndk1, ndk2.
7) New starting compound: UDP => dUDP. dUDP + Thioredoxin disulfide + H2O <=> Thioredoxin + UDP (R02018, EC 1.17.4.1). Catalysed by ribonucleoside-diphosphate reductase alpha chain: nrdA; ribonucleoside-diphosphate reductase beta chain: nrdB.
8) dUDP <=> dUTP. ATP + dUDP <=> ADP + dUTP (R02331, EC 2.7.4.6). Catalysed by nucleoside-diphosphate kinase: ndk1, ndk2.

Reaction sequence 3 (genes listed for only part of it):
1) UDP => dUDP. Reaction R02018 (nrdA, nrdB), as in step 7 of reaction sequence 2.
2) dUDP <=> dUTP. Reaction R02331 (ndk1, ndk2), as in step 8 of reaction sequence 2.
3) dUTP => dUMP. dUTP + H2O <=> dUMP + Diphosphate (R02100, EC 3.6.1.23). Catalysed by dUTP diphosphatase: dut (wcw_0247).
4) dUMP => dTMP. Reaction R02101 or R06613. No gene is listed for this step.
5) dTMP => dTDP. ATP + dTMP <=> ADP + dTDP (R02094, EC 2.7.4.9). Catalysed by dTMP kinase: tdk3 (wcw_1014).
6) dTDP <=> dTTP. ATP + dTDP <=> ADP + dTTP (R02093, EC 2.7.4.6). Catalysed by nucleoside-diphosphate kinase: ndk1, ndk2.

Further reactions:
- L-Glutamine => Carbamoyl phosphate. 2 ATP + L-Glutamine + HCO3- + H2O <=> 2 ADP + Orthophosphate + L-Glutamate + Carbamoyl phosphate (R00575, EC 6.3.5.5). Catalysed by carbamoyl-phosphate synthase large subunit: carB (wcw_0977).
- Carbamoyl phosphate => N-Carbamoyl-L-aspartate. Carbamoyl phosphate + L-Aspartate <=> Orthophosphate + N-Carbamoyl-L-aspartate (R01397, EC 2.1.3.2). Catalysed by aspartate carbamoyltransferase catalytic subunit: pyrB (wcw_0341); aspartate carbamoyltransferase regulatory subunit: pyrI (wcw_0340).
- N-Carbamoyl-L-aspartate <=> (S)-Dihydroorotate. (S)-Dihydroorotate + H2O <=> N-Carbamoyl-L-aspartate (R01993, EC 3.5.2.3). Catalysed by dihydroorotase: pyrC (wcw_0339).
- (S)-Dihydroorotate <=> Orotate. (S)-Dihydroorotate + NAD+ <=> Orotate + H+ + NADH (R01869, EC 1.3.1.14). Catalysed by dihydroorotate dehydrogenase (NAD+) catalytic subunit: pyrD (wcw_0338).
- Orotate + 5-Phospho-alpha-D-ribose 1-diphosphate <=> Orotidine 5'-phosphate. Orotidine 5'-phosphate + Diphosphate <=> Orotate + 5-Phospho-alpha-D-ribose 1-diphosphate (R01870, EC 2.4.2.10). Catalysed by orotate phosphoribosyltransferase: pyrE (wcw_0337); uridine monophosphate synthetase: pyrF (wcw_0336).
- Orotidine 5'-phosphate => UMP. Orotidine 5'-phosphate <=> UMP + CO2 (R00965, EC 4.1.1.23). Catalysed by uridine monophosphate synthetase: pyrF.
- UMP => Uridine. UMP + H2O <=> Uridine + Orthophosphate (R00963, EC 3.1.3.5). Catalysed by 5'/3'-nucleotidase: surE (wcw_0879).
- Uridine => UMP. ATP + Uridine <=> ADP + UMP (R00964, EC 2.7.1.48). Catalysed by uridine kinase: udk (wcw_0647).
- Uridine => UMP. UTP + Uridine <=> UDP + UMP (R00967). Catalysed by uridine kinase: udk.
- Uridine => UMP. GTP + Uridine <=> GDP + UMP (R00968, EC 2.7.1.48). Catalysed by uridine kinase: udk.
- Uridine => UMP. ITP + Uridine <=> IDP + UMP (R00970). Catalysed by uridine kinase: udk.
- Uridine => UMP. dGTP + Uridine <=> dGDP + UMP (R01880). Catalysed by uridine kinase: udk.
- Uridine => UMP. dTTP + Uridine <=> dTDP + UMP (R02097). Catalysed by uridine kinase: udk.
- Uridine => UMP. dCTP + Uridine <=> dCDP + UMP (R02327). Catalysed by uridine kinase: udk.
- Uridine => UMP. dUTP + Uridine <=> dUDP + UMP (R02332). Catalysed by uridine kinase: udk.
- dUMP => dUDP. ATP + dUMP <=> ADP + dUDP (R02098, EC 2.7.4.9). Catalysed by dTMP kinase: tdk3.
- dUMP => Deoxyuridine. dUMP + H2O <=> Deoxyuridine + Orthophosphate (R02102, EC 3.1.3.5). Catalysed by 5'/3'-nucleotidase: surE.
- Deoxyuridine => dUMP. ATP + Deoxyuridine <=> ADP + dUMP (R02099, EC 2.7.1.21). Catalysed by thymidine kinase: tdk1 (wcw_0898).
- dTMP => Thymidine. dTMP + H2O <=> Thymidine + Orthophosphate (R01569, EC 3.1.3.5). Catalysed by 5'/3'-nucleotidase: surE.
- Thymidine => dTMP. ATP + Thymidine <=> ADP + dTMP (R01567, EC 2.7.1.21). Catalysed by thymidine kinase: tdk1.
- dTTP => dTMP. dTTP + H2O <=> dTMP + Diphosphate (R11323, EC 3.6.1.-). Catalysed by nucleoside triphosphate pyrophosphatase: maf (wcw_1165).
- UTP => UMP. UTP + H2O <=> UMP + Diphosphate (R00662, EC 3.6.1.-). Catalysed by nucleoside triphosphate pyrophosphatase: maf.
- CTP => CMP. CTP + H2O <=> CMP + Diphosphate (R00515, EC 3.6.1.-). Catalysed by nucleoside triphosphate pyrophosphatase: maf.
- Cytidine => CMP. ATP + Cytidine <=> ADP + CMP (R00513, EC 2.7.1.48). Catalysed by uridine kinase: udk.
- CMP => Cytidine. CMP + H2O <=> Cytidine + Orthophosphate (R00511, EC 3.1.3.5). Catalysed by 5'/3'-nucleotidase: surE.
- Cytidine => CMP. UTP + Cytidine <=> UDP + CMP (R00516). Catalysed by uridine kinase: udk.
- CMP <=> CDP. ATP + CMP <=> ADP + CDP (R00512, EC 2.7.4.25). Catalysed by CMP/dCMP kinase: cmk (wcw_0312).
- dCMP => Deoxycytidine. dCMP + H2O <=> Deoxycytidine + Orthophosphate (R01664, EC 3.1.3.5). Catalysed by 5'/3'-nucleotidase: surE.
- dCMP <=> dCDP. ATP + dCMP <=> ADP + dCDP (R01665, EC 2.7.4.25). Catalysed by CMP/dCMP kinase: cmk.
- 2'-Deoxy-5-hydroxymethylcytidine-5'-diphosphate => 2'-Deoxy-5-hydroxymethylcytidine-5'-triphosphate. 2'-Deoxy-5-hydroxymethylcytidine-5'-diphosphate + ATP <=> 2'-Deoxy-5-hydroxymethylcytidine-5'-triphosphate + ADP (R00139, EC 2.7.4.6). Catalysed by nucleoside-diphosphate kinase: ndk1, ndk2.
- Cytidine => CMP. GTP + Cytidine <=> GDP + CMP (R00517, EC 2.7.1.48). Catalysed by uridine kinase: udk.
- Cytidine => CMP. dATP + Cytidine <=> dADP + CMP (R01548). Catalysed by uridine kinase: udk.
- Cytidine => CMP. dGTP + Cytidine <=> dGDP + CMP (R02091). Catalysed by uridine kinase: udk.
- Cytidine => CMP. dCTP + Cytidine <=> dCDP + CMP (R02371). Catalysed by uridine kinase: udk.
- Cytidine => CMP. dUTP + Cytidine <=> dUDP + CMP (R02372). Catalysed by uridine kinase: udk.
- P1,P4-Bis(5'-uridyl) tetraphosphate => UTP. P1,P4-Bis(5'-uridyl) tetraphosphate + H2O <=> UTP + UMP (R00969, EC 3.6.1.17). Catalysed by bis(5'-nucleosidyl)-tetraphosphatase: wcw_1373.
- 3'-UMP => Uridine. 3'-UMP + H2O <=> Uridine + Orthophosphate (R01877, EC 3.1.3.6). Catalysed by 5'/3'-nucleotidase: surE.
- 3'-CMP => Cytidine. 3'-CMP + H2O <=> Cytidine + Orthophosphate (R02370, EC 3.1.3.6). Catalysed by 5'/3'-nucleotidase: surE.

The pathway described above: Pyrimidine metabolism - Waddlia chondrophila
KEGG pathway wch00240
Class: Metabolism > Nucleotide metabolism

Modules complete in this genome:
- Pyrimidine ribonucleotide biosynthesis, UMP => UDP/UTP,CDP/CTP (M00052)
- Deoxyribonucleotide biosynthesis, ADP/GDP/CDP/UDP => dATP/dGTP/dCTP/dUTP (M00053)
